One subsystem of phaeogem Undaria pinnatifida, a genome-scale metabolic model of Undaria pinnatifida: 5 reactions and 10 genes.

- D-myo-inositol (1,2,3) trisphosphate + H2O -> D-myo-inositol (1,2) bisphosphate + phosphate in the cytosol. RXN-7250, encoded by (UNPIN0182CG0050) or (UNPIN0011CG0080).
- D-myo-inositol (1,2) bisphosphate + H2O -> 1D-myo-inositol 2-monophosphate + phosphate in the cytosol. RXN-7246, encoded by (UNPIN0011CG0080) or (UNPIN0182CG0050).
- 1D-myo-inositol 2-monophosphate + H2O -> myo-inositol + phosphate in the cytosol. RXN-10949, encoded by (UNPIN0411CG0030) or (UNPIN0488CG0050) or (UNPIN0449CG0120) or (UNPIN0210CG0110) or (UNPIN0372CG0040).
- H2O + phytate -> D-myo-inositol (1,2,4,5,6)-pentakisphosphate + phosphate in the cytosol. myo-Inositol-hexakisphosphate 3-phosphohydrolase, encoded by (UNPIN0849CG0020 and UNPIN0849CG0040) or (UNPIN0171CG0080).
- H2O + 1D-myo-inositol 1-monophosphate -> myo-inositol + phosphate in the cytosol. myo-Inositol 1-phosphate phosphahydrolase, encoded by (UNPIN0411CG0030) or (UNPIN0488CG0050) or (UNPIN0449CG0120) or (UNPIN0210CG0110) or (UNPIN0372CG0040).

Subsystem: phytate degradation I